Clusters of the STRING functional association network
Organism: Enterococcus gallinarum

MacB, ATP-binding domain, and FtsX-like permease family: AMG48476.1, AMG48477.1, AMG48635.1, AMG48765.1, AMG48766.1, AMG48833.1, AMG48834.1, AMG51408.1, AMG48843.1, AMG48844.1, AMG48845.1, AMG49140.1, AMG49141.1, AMG49142.1, AMG49885.1, AMG49886.1, AMG49887.1, AMG50392.1, AMG50393.1, AMG51111.1, AMG51112.1, AMG51113.1, AMG51114.1, AMG51115.1
MacB, ATP-binding domain, and FtsX-like permease family: AMG48476.1, AMG48477.1, AMG48635.1, AMG48765.1, AMG48766.1, AMG48833.1, AMG48834.1, AMG51408.1, AMG48843.1, AMG48844.1, AMG48845.1, AMG49140.1, AMG49141.1, AMG49142.1, AMG49885.1, AMG49886.1, AMG49887.1, AMG50392.1, AMG50393.1
MacB, ATP-binding domain, and Membrane component of ABC transporter, predicted: AMG48476.1, AMG48477.1, AMG48635.1, AMG48765.1, AMG48766.1, AMG49140.1, AMG49141.1, AMG49142.1, AMG50392.1, AMG50393.1
MacB-like periplasmic core domain, and Cell inner membrane: AMG48476.1, AMG48477.1, AMG48635.1, AMG50392.1, AMG50393.1
Mixed, incl. RNA polymerase, and Crp-type HTH domain: AMG51396.1, AMG48932.1, rpoC, rpoB, rpoZ, rpoA, AMG49927.1, AMG50271.1, AMG50493.1, AMG50844.1, AMG51236.1
PASTA domain, and MacB, ATP-binding domain: AMG48833.1, AMG48834.1, AMG51408.1, AMG48843.1, AMG48844.1, AMG48845.1
Mixed, incl. Protein of unknown function DUF1576, and ABC transporter permease protein, BceB-type: AMG51111.1, AMG51112.1, AMG51113.1, AMG51114.1, AMG51115.1
Isoprenoid metabolic process, and Potassium ion transmembrane transport: mvk, mvaD, AMG48705.1, fni, AMG50083.1, AL523_10115, AMG51065.1, AMG51066.1, AMG51067.1, AMG51068.1, AMG51496.1, AMG51069.1
Terpenoid backbone biosynthesis: mvk, mvaD, AMG48705.1, fni, AMG50083.1, AL523_10115
Carotenoid biosynthesis, and ABC transporter, lipoprotein release, LolD-like: AMG51065.1, AMG51066.1, AMG51067.1, AMG51068.1, AMG51496.1
RNA polymerase: rpoC, rpoB, rpoZ, rpoA, AMG50271.1
Mixed, incl. RDD family, and Collagen binding domain: AMG49859.1, AMG49860.1, AMG49861.1, AMG50675.1, AMG50676.1
Mixed, incl. Peptidoglycan GlcNAc deacetylase, and LysR, substrate-binding: AMG49139.1, AMG49206.1, AMG49207.1, AMG49588.1, AMG49906.1, AMG49907.1, AMG49908.1, AMG50178.1, AMG50179.1, AMG51489.1, AMG51157.1, AMG51380.1
Peptidoglycan GlcNAc deacetylase, and tRNA wobble uridine modification: AMG49139.1, AMG49906.1, AMG49907.1, AMG49908.1, AMG51157.1
Mostly uncharacterized, incl. Transposition, and Membrane raft: AMG48496.1, AL523_01775, AMG48599.1, AMG48600.1, AMG48601.1, AMG48602.1, AMG48603.1, AMG48604.1, AMG48605.1, AMG48606.1, AMG48607.1, AMG48608.1, AMG48609.1, AMG51403.1, AMG51404.1, AL523_01850, AMG48611.1, AMG48688.1, AMG48764.1, AMG48856.1, AMG48857.1, AMG49229.1, AMG49230.1, AMG49611.1, AMG49840.1, AMG49852.1, AMG49913.1, AMG51451.1, AMG50196.1, AMG50230.1, AMG50231.1, AMG50232.1, AL523_10970, AMG50293.1, AMG50294.1, AMG50295.1, AMG50296.1, AMG50297.1, AMG50455.1, AMG50456.1, AMG50467.1, AMG50717.1, AMG50718.1, AMG50719.1, AMG50720.1, AMG50721.1, AMG50743.1, AMG51048.1, AMG51246.1, AMG51294.1
Mixed, incl. Transposition, and Membrane raft: AMG48496.1, AMG48688.1, AMG48764.1, AMG48856.1, AMG48857.1, AMG49229.1, AMG49230.1, AMG49611.1, AMG49840.1, AMG49852.1, AMG49913.1, AMG51451.1, AMG50196.1, AMG50230.1, AMG50231.1, AMG50232.1, AL523_10970, AMG50293.1, AMG50294.1, AMG50295.1, AMG50296.1, AMG50297.1, AMG50455.1, AMG50456.1, AMG50467.1, AMG50717.1, AMG50718.1, AMG50719.1, AMG50720.1, AMG50721.1, AMG50743.1, AMG51048.1, AMG51246.1, AMG51294.1
Mostly uncharacterized, incl. Prealbumin-like fold domain, and Histidine kinase: AMG48496.1, AMG48764.1, AMG49229.1, AMG49230.1, AMG49611.1, AMG49840.1, AMG49852.1, AMG50230.1, AMG50231.1, AMG50232.1, AMG50293.1, AMG50294.1, AMG50295.1, AMG50296.1, AMG50297.1, AMG50717.1, AMG50718.1, AMG50719.1, AMG50720.1, AMG50721.1, AMG50743.1, AMG51048.1, AMG51294.1
Mostly uncharacterized, incl. Prealbumin-like fold domain, and Histidine kinase: AMG49229.1, AMG49230.1, AMG49611.1, AMG49840.1, AMG49852.1, AMG50230.1, AMG50231.1, AMG50232.1, AMG50293.1, AMG50294.1, AMG50295.1, AMG50296.1, AMG50297.1, AMG50743.1, AMG51048.1, AMG51294.1
Mixed, incl. Prealbumin-like fold domain, and Regulation of growth: AMG49229.1, AMG49230.1, AMG49611.1, AMG49840.1, AMG49852.1, AMG50230.1, AMG50231.1, AMG50232.1, AMG50743.1, AMG51048.1, AMG51294.1
Mixed, incl. UDP-glucoronosyl and UDP-glucosyl transferase, and Nitrogen utilization: AMG49840.1, AMG49852.1, AMG50743.1, AMG51048.1, AMG51294.1
Mixed, incl. Histidine kinase, and Helix_turn_helix, Lux Regulon: AMG50293.1, AMG50294.1, AMG50295.1, AMG50296.1, AMG50297.1
Mixed, incl. tRNA-specific adenosine deaminase activity, and Acetyltransferase (GNAT) domain: AMG50717.1, AMG50718.1, AMG50719.1, AMG50720.1, AMG50721.1
Zinc-finger of transposase IS204/IS1001/IS1096/IS1165, and Transposase activity: AMG48856.1, AMG48857.1, AMG51451.1, AMG50196.1, AMG50467.1
Mostly uncharacterized, incl. Host cell, and Outer membrane: AL523_01775, AMG48599.1, AMG48600.1, AMG48601.1, AMG48602.1, AMG48603.1, AMG48604.1, AMG48605.1, AMG48606.1, AMG48607.1, AMG48608.1, AMG48609.1, AL523_01850
Mixed, incl. Host cell, and Outer membrane: AMG48604.1, AMG48605.1, AMG48606.1, AMG48608.1, AL523_01850
Uncharacterized: AMG48599.1, AMG48600.1, AMG48601.1, AMG48602.1, AMG48603.1
Mostly uncharacterized, incl. BppU, N-terminal, and Prophage tail endopeptidase: AMG48592.1, AMG48593.1, AMG48594.1, AMG48595.1, AMG48596.1, AMG48597.1, AL523_02300, AMG48695.1, AMG49001.1, AMG49377.1, AL523_06335, AMG49407.1, AMG49741.1, AMG50301.1, AMG50478.1, AMG50612.1, AMG50613.1, AMG50614.1, AMG50615.1, AMG50616.1, AL523_13095, AMG50618.1, AMG50619.1, AMG50620.1, AMG50621.1, AMG50622.1, AMG50623.1, AMG50624.1, AMG50625.1, AMG50626.1, AMG50627.1, AMG50628.1, AMG50629.1, AMG50630.1, AMG50631.1, AMG50632.1
Mostly uncharacterized, incl. BppU, N-terminal, and Prophage tail endopeptidase: AMG48592.1, AMG48593.1, AMG48594.1, AMG48595.1, AMG48596.1, AMG48597.1, AMG49001.1, AMG49377.1, AMG50301.1, AMG50612.1, AMG50613.1, AMG50614.1, AMG50615.1, AMG50616.1, AL523_13095, AMG50618.1, AMG50619.1, AMG50620.1, AMG50621.1, AMG50622.1, AMG50623.1, AMG50624.1, AMG50625.1, AMG50626.1, AMG50627.1, AMG50628.1, AMG50629.1, AMG50630.1, AMG50631.1, AMG50632.1
Mostly uncharacterized, incl. BppU, N-terminal, and Prophage tail endopeptidase: AL523_13095, AMG50618.1, AMG50619.1, AMG50620.1, AMG50621.1, AMG50622.1, AMG50623.1, AMG50624.1, AMG50625.1, AMG50626.1, AMG50627.1, AMG50628.1, AMG50629.1, AMG50630.1, AMG50631.1
Mixed, incl. BppU, N-terminal, and Prophage tail endopeptidase: AMG50622.1, AMG50623.1, AMG50624.1, AMG50625.1, AMG50626.1, AMG50627.1, AMG50628.1, AMG50629.1, AMG50630.1, AMG50631.1
Mixed, incl. BppU, N-terminal, and Prophage tail endopeptidase: AMG50623.1, AMG50624.1, AMG50625.1, AMG50626.1, AMG50629.1
Uncharacterized: AL523_13095, AMG50618.1, AMG50619.1, AMG50620.1, AMG50621.1
Mostly uncharacterized, incl. BppU, N-terminal, and Fibronectin type III: AMG48592.1, AMG48593.1, AMG48594.1, AMG48595.1, AMG48596.1, AMG48597.1, AMG49001.1, AMG49377.1, AMG50301.1, AMG50612.1, AMG50613.1, AMG50614.1, AMG50615.1, AMG50616.1
Mixed, incl. BppU, N-terminal, and Prophage tail endopeptidase: AMG48592.1, AMG48594.1, AMG48595.1, AMG48596.1, AMG48597.1
Mixed, incl. Extracellular region: AMG50612.1, AMG50613.1, AMG50614.1, AMG50615.1, AMG50616.1
Mixed, incl. Lipase activity, and Von Willebrand factor, type A: AL523_02300, AMG48695.1, AL523_06335, AMG49407.1, AMG49741.1, AMG50478.1
Mixed, incl. Ubiquinone and other terpenoid-quinone biosynthesis, and Tetratricopeptide-like helical domain superfamily: menC, menH, menD, AMG48388.1, menE, menB, AMG48391.1, AMG48392.1, AMG48665.1, AMG49034.1, AMG49035.1, AMG49083.1, AMG49084.1, AMG49085.1, AMG49086.1, AMG49087.1, AMG49088.1, AMG49089.1, AMG49235.1, AMG49236.1, cydB, cydD, cydC, AMG49240.1, AMG49241.1, AMG49242.1, AMG49448.1, AL523_07695, AL523_09120, AMG49920.1, AMG49925.1, AL523_09205, AMG49933.1, AMG49934.1, AMG49935.1, AMG49939.1, AMG49940.1, AMG49941.1, AMG50030.1, AL523_09725, AMG50035.1, AMG50069.1, AMG50172.1, AMG50173.1, AMG50174.1, AMG50175.1, AMG50266.1, AMG50306.1, AMG50384.1, AMG50385.1, AMG50386.1, AMG50534.1, AMG50535.1, AMG50637.1, AMG50638.1, AMG50640.1, AMG50641.1, menG, AMG51156.1, AMG51231.1
Mixed, incl. Ubiquinone and other terpenoid-quinone biosynthesis, and Tetratricopeptide-like helical domain superfamily: menC, menH, menD, AMG48388.1, menE, menB, AMG48391.1, AMG48392.1, AMG48665.1, AMG49034.1, AMG49035.1, AMG49083.1, AMG49084.1, AMG49085.1, AMG49086.1, AMG49087.1, AMG49088.1, AMG49089.1, AMG49235.1, AMG49236.1, cydB, cydD, cydC, AMG49240.1, AMG49241.1, AMG49242.1, AMG49448.1, AL523_07695, AMG49925.1, AL523_09205, AMG49933.1, AMG49934.1, AMG49935.1, AMG49939.1, AMG49940.1, AMG49941.1, AMG50030.1, AL523_09725, AMG50035.1, AMG50069.1, AMG50384.1, AMG50385.1, AMG50386.1, AMG50534.1, AMG50535.1, menG, AMG51156.1, AMG51231.1
Mixed, incl. Ubiquinone and other terpenoid-quinone biosynthesis, and Prenyltransferase activity: menC, menH, menD, AMG48388.1, menE, menB, AMG48391.1, AMG48392.1, AMG48665.1, AMG49083.1, AMG49084.1, AMG49085.1, AMG49086.1, AMG49087.1, AMG49088.1, AMG49089.1, AMG49236.1, cydB, cydD, cydC, AMG49240.1, AMG49241.1, AMG49242.1, AMG49925.1, AMG50030.1, AL523_09725, AMG50035.1, menG
Mixed, incl. Prenyltransferase activity, and NADH oxidation: AMG49083.1, AMG49084.1, AMG49085.1, AMG49086.1, AMG49087.1, AMG49088.1, AMG49089.1, AMG49236.1, cydB, cydD, cydC, AMG49240.1, AMG49241.1, AMG49242.1, AMG49925.1, menG
